Methylglyoxal degradation in Xenorhabdus miraniensis

Class: Secondary metabolite metabolism. Proteins placed by automatic annotation (unreviewed entries).

Sub-pathway: (R)-lactate from methylglyoxal
Step 1 of 2: lactoylglutathione lyase (EC 4.4.1.5). Genes: Xmir_03297 (A0A2D0JM63)
  (R)-S-lactoylglutathione = methylglyoxal + glutathione [RHEA:19069]
Step 2 of 2: hydroxyacylglutathione hydrolase (EC 3.1.2.6). Genes: gloB (Xmir_01239, A0A2D0JTT5)
  an S-(2-hydroxyacyl)glutathione + H2O = a 2-hydroxy carboxylate + glutathione + H(+) [RHEA:21864]
